Phospholipid metabolism in Noviherbaspirillum cavernae

Class: Lipid metabolism. Proteins placed by automatic annotation (unreviewed entries).

Member: acyl phosphate:glycerol-3-phosphate acyltransferase (EC 2.3.1.275). Genes: plsY (D3870_14315, A0A418X3H7)
  an acyl phosphate + sn-glycerol 3-phosphate = a 1-acyl-sn-glycero-3-phosphate + phosphate [RHEA:34075]
Member: phosphate acyltransferase (EC 2.3.1.274). Genes: plsX (D3870_06965, A0A418X012)
  a fatty acyl-[ACP] + phosphate = an acyl phosphate + holo-[ACP] [RHEA:42292]
